Lipoprotein biosynthesis (signal peptide cleavage) in Methylomonas denitrificans

Class: Protein modification. Proteins placed by automatic annotation (unreviewed entries).

Other members. Genes: lspA (JT25_011545, A0A126T4U1), lspA (JT25_020190, A0A140E5V7)
